# Fatty acid degradation - Microbacterium jiangjiandongii
KEGG pathway mji00071
Organism: Microbacterium jiangjiandongii (Prokaryotes > Bacteria > Actinomycetota > Microbacterium)
Projected from a reference pathway through KEGG orthologs, so not all of it need apply to this organism.
Only part of this genome's gene assignments is listed here.
Class: Metabolism > Lipid metabolism

## Reactions
- trans-Hexadec-2-enoyl-CoA <=> (S)-3-Hydroxyhexadecanoyl-CoA. (S)-3-Hydroxyhexadecanoyl-CoA <=> trans-Hexadec-2-enoyl-CoA + H2O (R04738, EC 4.2.1.17). Catalysed by enoyl-CoA hydratase: QNO14_13565.
- trans-Tetradec-2-enoyl-CoA <=> (S)-3-Hydroxytetradecanoyl-CoA. (S)-3-Hydroxytetradecanoyl-CoA <=> trans-Tetradec-2-enoyl-CoA + H2O (R04740, EC 4.2.1.17). Catalysed by enoyl-CoA hydratase: QNO14_13565.
- 2-trans-Dodecenoyl-CoA <=> (S)-3-Hydroxydodecanoyl-CoA. (S)-3-Hydroxydodecanoyl-CoA <=> 2-trans-Dodecenoyl-CoA + H2O (R04170, EC 4.2.1.17). Catalysed by enoyl-CoA hydratase: QNO14_13565.
- trans-Dec-2-enoyl-CoA <=> (S)-Hydroxydecanoyl-CoA. (S)-Hydroxydecanoyl-CoA <=> trans-Dec-2-enoyl-CoA + H2O (R04744, EC 4.2.1.17). Catalysed by enoyl-CoA hydratase: QNO14_13565.
- trans-Oct-2-enoyl-CoA <=> (S)-3-Hydroxyoctanoyl-CoA. (S)-3-Hydroxyoctanoyl-CoA <=> trans-Oct-2-enoyl-CoA + H2O (R04746, EC 4.2.1.17). Catalysed by enoyl-CoA hydratase: QNO14_13565.
- trans-Hex-2-enoyl-CoA <=> (S)-Hydroxyhexanoyl-CoA. (S)-Hydroxyhexanoyl-CoA <=> trans-Hex-2-enoyl-CoA + H2O (R04749, EC 4.2.1.17). Catalysed by enoyl-CoA hydratase: QNO14_13565.
- Crotonoyl-CoA <=> (S)-3-Hydroxybutanoyl-CoA. (S)-3-Hydroxybutanoyl-CoA <=> Crotonoyl-CoA + H2O (R03026, EC 4.2.1.17). Catalysed by enoyl-CoA hydratase: QNO14_13565.
- Hexadecanoic acid <=> Palmitoyl-CoA. ATP + Hexadecanoic acid + CoA <=> AMP + Palmitoyl-CoA + Diphosphate (R01280, EC 6.2.1.3). Catalysed by long-chain-fatty-acid---CoA ligase: QNO14_08905, QNO14_15100.

## Modules complete in this genome
- beta-Oxidation, acyl-CoA synthesis (M00086)
